FAD biosynthesis in Flavihumibacter petaseus NBRC 106054

Class: Cofactor biosynthesis. Proteins placed by automatic annotation (unreviewed entries).

Sub-pathway: FAD from FMN
Step 1 of 1: FAD synthase (EC 2.7.7.2); riboflavin kinase (EC 2.7.1.26). Genes: ribF (FPE01S_03_06050, A0A0E9N3L0)
  FMN + ATP + H(+) = FAD + diphosphate [RHEA:17237]
  riboflavin + ATP = FMN + ADP + H(+) [RHEA:14357]
